Gut microbiome atlas model msp_0518: Carotenoid biosynthesis
Organism: unclassified Coriobacteriia (metagenomic species pangenome msp_0518)
9 reactions.
The model file names no subsystems; reactions are grouped by the subsystem or pathway that their identifiers have in BiGG, VMH, KEGG or MetaCyc, so a group may be only a fragment of its pathway.

1. rxn07343, EC 5.2.1.-, 5.2.1.13
   7,9,7',9'-Tetra-cis-lycopene <=> Lycopene  (cytosol)

2. rxn07350, EC 4.2.1.131
   H2O + Lycopene => Rhodopin  (cytosol)

3. rxn07347, EC 2.4.1.8, 3.2.1.20, 4.2.1.131
   H2O + gamma-Carotene => 1'-Hydroxy-gamma-carotene  (cytosol)

4. rxn07353, EC 4.2.1.131
   H2O + Anhydrorhodovibrin => Rhodovibrin  (cytosol)

5. rxn07359, EC 4.2.1.131
   H2O + 3,4-Dihydroanhydrorhodovibrin => 3',4'-Dihydrorhodovibrin  (cytosol)

6. rxn07363, EC 4.2.1.131
   H2O + Neurosporene => Chloroxanthin  (cytosol)

7. rxn07367, EC 4.2.1.131
   H2O + Spheroidene => Hydroxyspheroidene  (cytosol)

8. rxn07370, EC 4.2.1.131
   H2O + Spheroidenone => Hydroxyspheroidenone  (cytosol)

9. rxn07374, EC 4.2.1.131
   H2O + Chlorobactene => Hydroxychlorobactene  (cytosol)